UDP-alpha-D-glucuronate biosynthesis in Flavobacterium suncheonense GH29-5 = DSM 17707

Class: Nucleotide-sugar biosynthesis. Proteins placed by automatic annotation (unreviewed entries).

Sub-pathway: UDP-alpha-D-glucuronate from UDP-alpha-D-glucose
Step 1 of 1: UDP-glucose 6-dehydrogenase (EC 1.1.1.22). Genes: Q764_08305 (A0A0A2M9M3)
  UDP-alpha-D-glucose + 2 NAD(+) + H2O = UDP-alpha-D-glucuronate + 2 NADH + 3 H(+) [RHEA:23596]
